# Ribosome biogenesis in eukaryotes - Propionibacterium australiense
KEGG pathway paus03008
Organism: Propionibacterium australiense (Prokaryotes > Bacteria > Actinomycetota > Propionibacterium)
Genes are placed on KEGG's reference pathway by orthology. The organism may not use every step.
Class: Genetic Information Processing > Translation

[Genes]
- rnc (NCTC13651_02278): ribonuclease III [K03685; EC 3.1.26.3]
- orn (NCTC13651_00991): oligoribonuclease [K13288; EC 3.1.-.-]
